16bestgem Ectocarpus crouaniorum 2c MALE: chitin biosynthesis
Organism: Ectocarpus crouaniorum
3 reactions and 15 genes.

1. beta-D-Glucose 6-phosphate ketol-isomerase (PGLUCISOM-RXN)
   α-D-glucose 6-phosphate <-> β-D-fructofuranose 6-phosphate  (cytosol)
   Genes: (E_crouaniorum_2c_M_contig8_17032_1 and E_crouaniorum_2c_M_contig25_7684_1) or (E_crouaniorum_2c_M_contig22_6421_1) or (E_crouaniorum_2c_M_contig25_7684_1) or (E_crouaniorum_2c_M_contig8_17032_1) or (E_crouaniorum_2c_M_contig22_6649_1)

2. alpha-D-Glucose 1-phosphate 1,6-phosphomutase (PHOSPHOGLUCMUT-RXN)
   α-D-glucopyranose 1-phosphate <-> D-glucopyranose 6-phosphate  (cytosol)
   Genes: (E_crouaniorum_2c_M_contig18_4458_1 and E_crouaniorum_2c_M_contig81_17089_1 and E_crouaniorum_2c_M_contig40_12356_1) or (E_crouaniorum_2c_M_contig18_4309_1) or (E_crouaniorum_2c_M_contig6_15575_1) or (E_crouaniorum_2c_M_contig4_11736_1) or (E_crouaniorum_2c_M_contig22_6649_1) or (E_crouaniorum_2c_M_contig7_16279_1)

3. UDP-N-acetyl-D-glucosamine:chitin (CHITIN-SYNTHASE-RXN)
   UDP-N-acetyl-α-D-glucosamine + chitin -> UDP + chitin  (cytosol)
   Genes: (E_crouaniorum_2c_M_contig53_14672_1) or (E_crouaniorum_2c_M_contig11_1473_1) or (E_crouaniorum_2c_M_contig3_9133_1) or (E_crouaniorum_2c_M_contig44_12979_1)

Genes: E_crouaniorum_2c_M_contig53_14672_1, E_crouaniorum_2c_M_contig11_1473_1, E_crouaniorum_2c_M_contig3_9133_1, E_crouaniorum_2c_M_contig44_12979_1, E_crouaniorum_2c_M_contig8_17032_1, E_crouaniorum_2c_M_contig25_7684_1, E_crouaniorum_2c_M_contig22_6421_1, E_crouaniorum_2c_M_contig22_6649_1, E_crouaniorum_2c_M_contig18_4458_1, E_crouaniorum_2c_M_contig81_17089_1, E_crouaniorum_2c_M_contig40_12356_1, E_crouaniorum_2c_M_contig18_4309_1, E_crouaniorum_2c_M_contig6_15575_1, E_crouaniorum_2c_M_contig4_11736_1, E_crouaniorum_2c_M_contig7_16279_1